Arachis hypogaea (part 1 of 4)
===================================

Carbohydrate-active enzymes of this genome, by CAZy family (locus or protein name [GenBank protein]).
Taxonomy ID: 3818
Lineage: cellular organisms; Eukaryota; Viridiplantae; Streptophyta; Streptophytina; Embryophyta; Tracheophyta; Euphyllophyta; Spermatophyta; Magnoliopsida; Mesangiospermae; eudicotyledons; Gunneridae; Pentapetalae; rosids; fabids; Fabales; Fabaceae; Papilionoideae; 50 kb inversion clade; dalbergioids sensu lato; Dalbergieae; Pterocarpus clade; Arachis
Glycoside Hydrolases (GH) in 1088 proteins; GlycosylTransferases (GT) in 1293 proteins; Polysaccharide Lyases (PL) in 72 proteins; Carbohydrate Esterases (CE) in 200 proteins; Auxiliary Activitys (AA) in 174 proteins; Carbohydrate-Binding Modules (CBM) in 299 proteins

GH1 (97): S245_006058 [XLU82638.1]; S245_056323 [XLU20257.1]; S245_061957 (fragment) [XLU25891.1]; S245_063890 (fragment) [XLU27824.1]; S245_069427 (fragment) [XLU33361.1]; S245_005575 (fragment) [XLU82155.1]; S245_042524 [XLU47710.1]; S245_072083 (fragment) [XLU36017.1]; S245_070931 (fragment) [XLU34865.1]; S245_005525 (fragment) [XLU82105.1]; S245_006059 [XLU82639.1]; S245_017100 [XLV02763.1]; S245_041467 [XLU46653.1]; S245_040876 [XLU46062.1]; S245_026515 (fragment) [XLU67462.1]; S245_071798 [XLU35732.1]; S245_063938 [XLU27872.1]; S245_047256 [XLU52608.1]; S245_026513 (fragment) [XLU67460.1]; S245_035096 [XLU76043.1]; S245_002831 (fragment) [XLU79410.1]; S245_063942 [XLU27876.1]; S245_045950 (fragment) [XLU51136.1]; S245_024294 [XLU65085.1]; S245_006072 [XLU82652.1]; S245_053490 [XLU58842.1]; S245_012752 (fragment) [XLU98412.1]; S245_040875 [XLU46061.1]; S245_064466 [XLU28400.1]; S245_020755 (fragment) [XLU61546.1]; S245_063939 [XLU27873.1]; S245_024296 [XLU65087.1]; S245_041458 (fragment) [XLU46644.1]; S245_040874 (fragment) [XLU46060.1]; S245_024292 (fragment) [XLU65083.1]; S245_015371 (fragment) [XLV01034.1]; S245_047255 [XLU52607.1]; S245_045951 (fragment) [XLU51137.1]; S245_064467 (fragment) [XLU28401.1]; S245_042522 [XLU47708.1]; S245_034068 (fragment) [XLU75015.1]; S245_053496 [XLU58848.1]; S245_040877 [XLU46063.1]; S245_008099 (fragment) [XLU93747.1]; S245_041457 [XLU46643.1]; S245_026516 (fragment) [XLU67463.1]; S245_020753 [XLU61544.1]; S245_011741 [XLU97401.1]; S245_048666 [XLU54018.1]; S245_006062 (fragment) [XLU82642.1]; S245_058966 [XLU22900.1]; S245_011742 [XLU97402.1]; S245_042521 (fragment) [XLU47707.1]; S245_052937 [XLU58289.1]; S245_010642 [XLU96290.1]; S245_061960 (fragment) [XLU25894.1]; S245_033252 (fragment) [XLU74199.1]; S245_006894 [XLU92542.1]; S245_042523 [XLU47709.1]; S245_016801 [XLV02464.1]; S245_017097 [XLV02760.1]; S245_038088 (fragment) [XLU43274.1]; S245_035097 [XLU76044.1]; S245_027791 [XLU68738.1]; S245_005527 [XLU82107.1]; S245_006892 [XLU92540.1]; S245_017650 [XLV03313.1]; S245_064158 [XLU28092.1]; S245_053497 [XLU58849.1]; S245_052043 [XLU57395.1]; S245_063940 [XLU27874.1]; S245_003124 (fragment) [XLU79703.1]; S245_027587 [XLU68534.1]; S245_038089 [XLU43275.1]; S245_006065 [XLU82645.1]; S245_049587 [XLU54939.1]; S245_024293 (fragment) [XLU65084.1]; S245_005524 [XLU82104.1]; S245_027792 [XLU68739.1]; S245_006893 [XLU92541.1]; S245_061959 [XLU25893.1]; S245_061033 (fragment) [XLU24967.1]; S245_053492 [XLU58844.1]; S245_006891 [XLU92539.1]; S245_053493 [XLU58845.1]; S245_041462 [XLU46648.1]; S245_017096 [XLV02759.1]; S245_017103 [XLV02766.1]; S245_020754 (fragment) [XLU61545.1]; S245_043751 [XLU48937.1]; S245_008195 [XLU93843.1]; S245_048853 (fragment) [XLU54205.1]; S245_002830 [XLU79409.1]; S245_014082 [XLU99742.1]; S245_013262 [XLU98922.1]; S245_071399 (fragment) [XLU35333.1]; S245_017101 [XLV02764.1]
GH2 (7): S245_024175 [XLU64966.1]; S245_066591 [XLU30525.1]; S245_055017 [XLU18951.1]; S245_029738 [XLU70685.1]; S245_019032 [XLU59823.1]; S245_055007 [XLU18941.1]; S245_063819 [XLU27753.1]
GH3 (41): S245_000402 [XLU76981.1]; S245_032450 [XLU73397.1]; S245_047808 [XLU53160.1]; S245_045651 [XLU50837.1]; S245_058411 (fragment) [XLU22345.1]; S245_035272 (fragment) [XLU76219.1]; S245_046226 [XLU51412.1]; S245_031032 [XLU71979.1]; S245_054761 [XLU18695.1]; S245_069676 [XLU33610.1]; S245_014879 [XLV00542.1]; S245_068526 [XLU32460.1]; S245_056179 (fragment) [XLU20113.1]; S245_061288 (fragment) [XLU25222.1]; S245_017175 (fragment) [XLV02838.1]; S245_066197 [XLU30131.1]; S245_010315 [XLU95963.1]; S245_047557 (fragment) [XLU52909.1]; S245_012329 [XLU97989.1]; S245_025986 [XLU66933.1]; S245_035273 (fragment) [XLU76220.1]; S245_019277 [XLU60068.1]; S245_036043 [XLU41229.1]; S245_056449 (fragment) [XLU20383.1]; S245_012080 (fragment) [XLU97740.1]; S245_071981 (fragment) [XLU35915.1]; S245_020849 (fragment) [XLU61640.1]; S245_071982 (fragment) [XLU35916.1]; S245_059259 (fragment) [XLU23193.1]; S245_058990 (fragment) [XLU22924.1]; S245_059258 (fragment) [XLU23192.1]; S245_029360 [XLU70307.1]; S245_050353 [XLU55705.1]; S245_010937 [XLU96585.1]; S245_071980 (fragment) [XLU35914.1]; S245_037470 (fragment) [XLU42656.1]; S245_022853 (fragment) [XLU63644.1]; S245_047558 (fragment) [XLU52910.1]; S245_061289 (fragment) [XLU25223.1]; S245_023785 [XLU64576.1]; S245_029785 (fragment) [XLU70732.1]
GH5 (43): S245_005786 [XLU82366.1]; S245_024422 [XLU65213.1]; S245_022228 [XLU63019.1]; S245_049702 [XLU55054.1]; S245_064901 [XLU28835.1]; S245_013511 [XLU99171.1]; S245_013286 (fragment) [XLU98946.1]; S245_041575 [XLU46761.1]; S245_057771 [XLU21705.1]; S245_048946 [XLU54298.1]; S245_069960 [XLU33894.1]; S245_051132 [XLU56484.1]; S245_041173 [XLU46359.1]; S245_049703 [XLU55055.1]; S245_007980 [XLU93628.1]; S245_032717 [XLU73664.1]; S245_018536 [XLV04199.1]; S245_015685 [XLV01348.1]; S245_060705 [XLU24639.1]; S245_032741 [XLU73688.1]; S245_036625 (fragment) [XLU41811.1]; S245_065052 [XLU28986.1]; S245_027086 [XLU68033.1]; S245_014210 [XLU99870.1]; S245_034759 [XLU75706.1]; S245_010828 [XLU96476.1]; S245_062637 [XLU26571.1]; S245_054870 [XLU18804.1]; S245_039394 [XLU44580.1]; S245_036626 (fragment) [XLU41812.1]; S245_069934 [XLU33868.1]; S245_043557 [XLU48743.1]; S245_019166 [XLU59957.1]; S245_028197 [XLU69144.1]; S245_025290 [XLU66237.1]; S245_071465 (fragment) [XLU35399.1]; S245_014209 (fragment) [XLU99869.1]; S245_045242 [XLU50428.1]; S245_003984 [XLU80564.1]; S245_046118 [XLU51304.1]; S245_009944 [XLU95592.1]; S245_009820 [XLU95468.1]; S245_060200 [XLU24134.1]
GH9 (36): S245_054716 (fragment) [XLU18650.1]; S245_001188 (fragment) [XLU77767.1]; S245_011994 (fragment) [XLU97654.1]; S245_042715 [XLU47901.1]; S245_018566 [XLV04229.1]; S245_060299 [XLU24233.1]; S245_058071 [XLU22005.1]; S245_065023 [XLU28957.1]; S245_019286 [XLU60077.1]; S245_006113 [XLU82693.1]; S245_011558 [XLU97218.1]; S245_007212 [XLU92860.1]; S245_042882 (fragment) [XLU48068.1]; S245_061029 [XLU24963.1]; S245_054738 (fragment) [XLU18672.1]; S245_060609 [XLU24543.1]; S245_016564 [XLV02227.1]; S245_019307 [XLU60098.1]; S245_010654 [XLU96302.1]; S245_022912 [XLU63703.1]; S245_047484 [XLU52836.1]; S245_026356 [XLU67303.1]; S245_022529 [XLU63320.1]; S245_041502 [XLU46688.1]; S245_034439 [XLU75386.1]; S245_071133 (fragment) [XLU35067.1]; S245_043232 [XLU48418.1]; S245_037864 [XLU43050.1]; S245_054609 (fragment) [XLU18543.1]; S245_047079 [XLU52431.1]; S245_045964 [XLU51150.1]; S245_051368 [XLU56720.1]; S245_058469 (fragment) [XLU22403.1]; S245_025728 [XLU66675.1]; S245_007588 [XLU93236.1]; S245_002971 [XLU79550.1]
GH9+CBM49 (3): S245_044739 [XLU49925.1]; S245_009237 [XLU94885.1]; S245_007057 [XLU92705.1]
GH10 (7): S245_068530 (fragment) [XLU32464.1]; S245_056254 (fragment) [XLU20188.1]; S245_031028 (fragment) [XLU71975.1]; S245_031027 (fragment) [XLU71974.1]; S245_056252 (fragment) [XLU20186.1]; S245_067341 (fragment) [XLU31275.1]; S245_030470 (fragment) [XLU71417.1]
GH13 (12): S245_020032 [XLU60823.1]; S245_014316 [XLU99976.1]; S245_000204 [XLU76783.1]; S245_036272 [XLU41458.1]; S245_066445 [XLU30379.1]; S245_022061 [XLU62852.1]; S245_049822 [XLU55174.1]; S245_057602 [XLU21536.1]; S245_057598 [XLU21532.1]; S245_054054 [XLU17988.1]; S245_024491 (fragment) [XLU65282.1]; S245_022065 (fragment) [XLU62856.1]
GH14 (19): S245_007850 [XLU93498.1]; S245_049233 [XLU54585.1]; S245_013482 (fragment) [XLU99142.1]; S245_050535 [XLU55887.1]; S245_015073 [XLV00736.1]; S245_043439 [XLU48625.1]; S245_050824 (fragment) [XLU56176.1]; S245_044658 [XLU49844.1]; S245_011632 [XLU97292.1]; S245_013802 [XLU99462.1]; S245_052795 [XLU58147.1]; S245_017792 [XLV03455.1]; S245_036826 [XLU42012.1]; S245_009076 [XLU94724.1]; S245_015375 (fragment) [XLV01038.1]; S245_047151 [XLU52503.1]; S245_026978 [XLU67925.1]; S245_015376 (fragment) [XLV01039.1]; S245_062408 [XLU26342.1]
GH16 (64): S245_056549 [XLU20483.1]; S245_017438 [XLV03101.1]; S245_065999 (fragment) [XLU29933.1]; S245_031001 [XLU71948.1]; S245_020283 [XLU61074.1]; S245_042187 [XLU47373.1]; S245_008661 [XLU94309.1]; S245_038791 [XLU43977.1]; S245_000666 [XLU77245.1]; S245_002126 [XLU78705.1]; S245_041998 [XLU47184.1]; S245_002220 [XLU78799.1]; S245_050812 [XLU56164.1]; S245_014960 [XLV00623.1]; S245_055767 [XLU19701.1]; S245_002222 [XLU78801.1]; S245_038706 [XLU43892.1]; S245_006417 [XLU82997.1]; S245_068558 [XLU32492.1]; S245_035472 [XLU76419.1]; S245_031485 (fragment) [XLU72432.1]; S245_053182 (fragment) [XLU58534.1]; S245_006599 [XLU92247.1]; S245_020942 [XLU61733.1]; S245_056550 [XLU20484.1]; S245_008504 (fragment) [XLU94152.1]; S245_046982 [XLU52334.1]; S245_026745 [XLU67692.1]; S245_015363 [XLV01026.1]; S245_053604 [XLU58956.1]; S245_038707 [XLU43893.1]; S245_062177 [XLU26111.1]; S245_046587 [XLU51773.1]; S245_026989 [XLU67936.1]; S245_043423 [XLU48609.1]; S245_038704 [XLU43890.1]; S245_041355 [XLU46541.1]; S245_040025 [XLU45211.1]; S245_007803 [XLU93451.1]; S245_036730 [XLU41916.1]; S245_044025 [XLU49211.1]; S245_046457 [XLU51643.1]; S245_062426 [XLU26360.1]; S245_041835 [XLU47021.1]; S245_008505 (fragment) [XLU94153.1]; S245_072171 [XLU36105.1]; S245_038703 [XLU43889.1]; S245_016294 [XLV01957.1]; S245_002221 [XLU78800.1]; S245_051609 [XLU56961.1]; S245_005969 [XLU82549.1]; S245_002223 [XLU78802.1]; S245_050430 [XLU55782.1]; S245_035796 [XLU40982.1]; S245_010443 [XLU96091.1]; S245_065998 [XLU29932.1]; S245_011510 [XLU97170.1]; S245_045759 [XLU50945.1]; S245_038705 (fragment) [XLU43891.1]; S245_001216 [XLU77795.1]; S245_011175 [XLU96823.1]; S245_008309 (fragment) [XLU93957.1]; S245_020941 [XLU61732.1]; S245_044183 [XLU49369.1]
GH17 (47): S245_058477 (fragment) [XLU22411.1]; S245_061695 [XLU25629.1]; S245_002467 [XLU79046.1]; S245_042125 [XLU47311.1]; S245_057017 [XLU20951.1]; S245_062274 [XLU26208.1]; S245_047794 [XLU53146.1]; S245_026845 [XLU67792.1]; S245_007345 [XLU92993.1]; S245_055594 (fragment) [XLU19528.1]; S245_019530 [XLU60321.1]; S245_013974 (fragment) [XLU99634.1]; S245_043015 [XLU48201.1]; S245_025165 [XLU65956.1]; S245_043012 [XLU48198.1]; S245_047793 [XLU53145.1]; S245_054522 [XLU18456.1]; S245_038464 [XLU43650.1]; S245_015582 (fragment) [XLV01245.1]; S245_031869 [XLU72816.1]; S245_021401 [XLU62192.1]; S245_066931 [XLU30865.1]; S245_048233 [XLU53585.1]; S245_063451 (fragment) [XLU27385.1]; S245_012301 [XLU97961.1]; S245_007348 (fragment) [XLU92996.1]; S245_012783 [XLU98443.1]; S245_007349 [XLU92997.1]; S245_031196 [XLU72143.1]; S245_043010 [XLU48196.1]; S245_007346 [XLU92994.1]; S245_012302 [XLU97962.1]; S245_043011 [XLU48197.1]; S245_012306 [XLU97966.1]; S245_043016 [XLU48202.1]; S245_068363 [XLU32297.1]; S245_068983 [XLU32917.1]; S245_015583 (fragment) [XLV01246.1]; S245_047792 [XLU53144.1]; S245_006529 [XLU92177.1]; S245_051504 (fragment) [XLU56856.1]; S245_043013 [XLU48199.1]; S245_007347 [XLU92995.1]; S245_007343 [XLU92991.1]; S245_023197 [XLU63988.1]; S245_058731 [XLU22665.1]; S245_007344 [XLU92992.1]
GH17+CBM43 (67): S245_017369 [XLV03032.1]; S245_013971 [XLU99631.1]; S245_038020 [XLU43206.1]; S245_037878 [XLU43064.1]; S245_046649 [XLU51835.1]; S245_037608 [XLU42794.1]; S245_057159 [XLU21093.1]; S245_003168 [XLU79747.1]; S245_035288 [XLU76235.1]; S245_057733 [XLU21667.1]; S245_049460 [XLU54812.1]; S245_011923 [XLU97583.1]; S245_058865 [XLU22799.1]; S245_010249 [XLU95897.1]; S245_046775 [XLU52127.1]; S245_058069 [XLU22003.1]; S245_008449 [XLU94097.1]; S245_015421 (fragment) [XLV01084.1]; S245_050173 [XLU55525.1]; S245_025470 [XLU66417.1]; S245_051692 [XLU57044.1]; S245_012816 [XLU98476.1]; S245_000472 [XLU77051.1]; S245_056511 [XLU20445.1]; S245_034192 [XLU75139.1]; S245_029089 [XLU70036.1]; S245_050862 [XLU56214.1]; S245_043971 [XLU49157.1]; S245_045193 [XLU50379.1]; S245_023320 [XLU64111.1]; S245_044251 [XLU49437.1]; S245_022916 [XLU63707.1]; S245_064552 [XLU28486.1]; S245_001159 (fragment) [XLU77738.1]; S245_045972 [XLU51158.1]; S245_000591 [XLU77170.1]; S245_011778 [XLU97438.1]; S245_020906 [XLU61697.1]; S245_041944 [XLU47130.1]; S245_047287 [XLU52639.1]; S245_036665 (fragment) [XLU41851.1]; S245_060469 [XLU24403.1]; S245_047430 [XLU52782.1]; S245_071999 [XLU35933.1]; S245_016196 [XLV01859.1]; S245_065925 [XLU29859.1]; S245_035962 [XLU41148.1]; S245_001973 [XLU78552.1]; S245_060222 [XLU24156.1]; S245_047066 [XLU52418.1]; S245_014680 [XLV00341.1]; S245_009763 [XLU95411.1]; S245_012741 [XLU98401.1]; S245_048334 [XLU53686.1]; S245_070884 [XLU34818.1]; S245_027854 [XLU68801.1]; S245_035861 [XLU41047.1]; S245_010661 [XLU96309.1]; S245_045578 [XLU50764.1]; S245_002961 [XLU79540.1]; S245_053241 [XLU58593.1]; S245_011552 [XLU97212.1]; S245_002863 [XLU79442.1]; S245_048196 [XLU53548.1]; S245_022192 [XLU62983.1]; S245_021520 [XLU62311.1]; S245_024405 [XLU65196.1]
GH17+GH17 (1): S245_022527 [XLU63318.1]
GH18 (55): S245_038577 [XLU43763.1]; S245_028582 [XLU69529.1]; S245_039098 [XLU44284.1]; S245_026639 [XLU67586.1]; S245_025088 [XLU65879.1]; S245_002357 [XLU78936.1]; S245_055231 [XLU19165.1]; S245_038570 [XLU43756.1]; S245_031652 [XLU72599.1]; S245_002363 [XLU78942.1]; S245_038578 [XLU43764.1]; S245_002362 [XLU78941.1]; S245_065342 [XLU29276.1]; S245_062081 [XLU26015.1]; S245_068021 [XLU31955.1]; S245_031535 [XLU72482.1]; S245_018850 [XLU59641.1]; S245_002356 (fragment) [XLU78935.1]; S245_002355 (fragment) [XLU78934.1]; S245_018847 [XLU59638.1]; S245_067456 (fragment) [XLU31390.1]; S245_002360 [XLU78939.1]; S245_038576 [XLU43762.1]; S245_061771 [XLU25705.1]; S245_038571 [XLU43757.1]; S245_031532 [XLU72479.1]; S245_003615 [XLU80195.1]; S245_030563 (fragment) [XLU71510.1]; S245_038573 [XLU43759.1]; S245_068017 (fragment) [XLU31951.1]; S245_040137 [XLU45323.1]; S245_031536 [XLU72483.1]; S245_031533 (fragment) [XLU72480.1]; S245_038574 [XLU43760.1]; S245_026638 (fragment) [XLU67585.1]; S245_062080 (fragment) [XLU26014.1]; S245_053919 [XLU59271.1]; S245_002354 [XLU78933.1]; S245_021676 (fragment) [XLU62467.1]; S245_057286 [XLU21220.1]; S245_002359 [XLU78938.1]; S245_030736 [XLU71683.1]; S245_070963 [XLU34897.1]; S245_021677 (fragment) [XLU62468.1]; S245_008420 [XLU94068.1]; S245_068792 [XLU32726.1]; S245_010577 [XLU96225.1]; S245_068015 [XLU31949.1]; S245_030565 (fragment) [XLU71512.1]; S245_045888 [XLU51074.1]; S245_018369 [XLV04032.1]; S245_067891 [XLU31825.1]; S245_029268 [XLU70215.1]; S245_055234 [XLU19168.1]; S245_068016 [XLU31950.1]
GH19 (15): S245_042570 [XLU47756.1]; S245_066295 [XLU30229.1]; S245_050052 [XLU55404.1]; S245_000889 (fragment) [XLU77468.1]; S245_050628 [XLU55980.1]; S245_047803 [XLU53155.1]; S245_006939 [XLU92587.1]; S245_012318 [XLU97978.1]; S245_029474 [XLU70421.1]; S245_068897 [XLU32831.1]; S245_054854 [XLU18788.1]; S245_014560 [XLV00221.1]; S245_019180 [XLU59971.1]; S245_015171 [XLV00834.1]; S245_029473 (fragment) [XLU70420.1]
GH20 (7): S245_031433 [XLU72380.1]; S245_014611 [XLV00272.1]; S245_024257 [XLU65048.1]; S245_063892 [XLU27826.1]; S245_068130 [XLU32064.1]; S245_005122 (fragment) [XLU81702.1]; S245_050109 [XLU55461.1]
GH27 (18): S245_046126 [XLU51312.1]; S245_066251 (fragment) [XLU30185.1]; S245_066250 (fragment) [XLU30184.1]; S245_001238 (fragment) [XLU77817.1]; S245_069943 [XLU33877.1]; S245_013513 [XLU99173.1]; S245_032724 [XLU73671.1]; S245_066252 (fragment) [XLU30186.1]; S245_066248 (fragment) [XLU30182.1]; S245_048950 [XLU54302.1]; S245_017053 [XLV02716.1]; S245_070150 [XLU34084.1]; S245_070833 [XLU34767.1]; S245_032907 [XLU73854.1]; S245_010837 [XLU96485.1]; S245_066247 (fragment) [XLU30181.1]; S245_053546 [XLU58898.1]; S245_034136 [XLU75083.1]
GH28 (107): S245_025152 (fragment) [XLU65943.1]; S245_029976 (fragment) [XLU70923.1]; S245_012368 [XLU98028.1]; S245_003479 [XLU80059.1]; S245_010416 [XLU96064.1]; S245_044818 (fragment) [XLU50004.1]; S245_047844 (fragment) [XLU53196.1]; S245_036910 (fragment) [XLU42096.1]; S245_057856 [XLU21790.1]; S245_047872 [XLU53224.1]; S245_029470 [XLU70417.1]; S245_013891 [XLU99551.1]; S245_025142 [XLU65933.1]; S245_018329 [XLV03992.1]; S245_027542 [XLU68489.1]; S245_055985 (fragment) [XLU19919.1]; S245_036366 (fragment) [XLU41552.1]; S245_053881 [XLU59233.1]; S245_035328 [XLU76275.1]; S245_019581 [XLU60372.1]; S245_029436 [XLU70383.1]; S245_054468 [XLU18402.1]; S245_066259 [XLU30193.1]; S245_058309 (fragment) [XLU22243.1]; S245_058922 [XLU22856.1]; S245_065849 (fragment) [XLU29783.1]; S245_054724 [XLU18658.1]; S245_038903 [XLU44089.1]; S245_016199 [XLV01862.1]; S245_011527 (fragment) [XLU97187.1]; S245_070988 [XLU34922.1]; S245_056142 (fragment) [XLU20076.1]; S245_071373 [XLU35307.1]; S245_012730 (fragment) [XLU98390.1]; S245_053359 [XLU58711.1]; S245_009312 [XLU94960.1]; S245_046804 [XLU52156.1]; S245_054816 [XLU18750.1]; S245_009709 (fragment) [XLU95357.1]; S245_047713 [XLU53065.1]; S245_039060 (fragment) [XLU44246.1]; S245_061718 [XLU25652.1]; S245_019300 [XLU60091.1]; S245_010417 [XLU96065.1]; S245_054913 [XLU18847.1]; S245_002675 [XLU79254.1]; S245_038284 [XLU43470.1]; S245_043122 [XLU48308.1]; S245_012038 [XLU97698.1]; S245_022324 [XLU63115.1]; S245_057304 (fragment) [XLU21238.1]; S245_019126 [XLU59917.1]; S245_038272 [XLU43458.1]; S245_022715 (fragment) [XLU63506.1]; S245_047521 [XLU52873.1]; S245_045737 [XLU50923.1]; S245_017239 [XLV02902.1]; S245_019182 [XLU59973.1]; S245_009710 (fragment) [XLU95358.1]; S245_044117 (fragment) [XLU49303.1]; S245_051719 [XLU57071.1]; S245_019608 [XLU60399.1]; S245_053357 [XLU58709.1]; S245_019219 [XLU60010.1]; S245_048060 [XLU53412.1]; S245_008910 [XLU94558.1]; S245_007473 [XLU93121.1]; S245_046382 [XLU51568.1]; S245_021698 [XLU62489.1]; S245_034665 [XLU75612.1]; S245_054851 [XLU18785.1]; S245_072035 [XLU35969.1]; S245_009017 (fragment) [XLU94665.1]; S245_018423 (fragment) [XLV04086.1]; S245_011091 [XLU96739.1]; S245_064030 [XLU27964.1]; S245_002676 [XLU79255.1]; S245_009690 (fragment) [XLU95338.1]; S245_002000 [XLU78579.1]; S245_039061 (fragment) [XLU44247.1]; S245_061708 (fragment) [XLU25642.1]; S245_023379 [XLU64170.1]; S245_048282 (fragment) [XLU53634.1]; S245_017242 [XLV02905.1]; S245_049375 [XLU54727.1]; S245_016167 [XLV01830.1]; S245_038270 [XLU43456.1]; S245_012222 [XLU97882.1]; S245_048058 [XLU53410.1]; S245_051686 [XLU57038.1]; S245_003570 [XLU80150.1]; S245_012384 [XLU98044.1]; S245_030756 [XLU71703.1]; S245_045736 [XLU50922.1]; S245_044378 [XLU49564.1]; S245_015778 (fragment) [XLV01441.1]; S245_038964 (fragment) [XLU44150.1]; S245_038271 [XLU43457.1]; S245_066291 [XLU30225.1]; S245_047845 (fragment) [XLU53197.1]; S245_002677 [XLU79256.1]; S245_055539 (fragment) [XLU19473.1]; S245_012727 [XLU98387.1]; S245_048894 (fragment) [XLU54246.1]; S245_002665 [XLU79244.1]; S245_034294 [XLU75241.1]; S245_054436 [XLU18370.1]
GH29 (8): S245_008686 (fragment) [XLU94334.1]; S245_030859 [XLU71806.1]; S245_053023 (fragment) [XLU58375.1]; S245_062174 [XLU26108.1]; S245_056732 (fragment) [XLU20666.1]; S245_068691 [XLU32625.1]; S245_026742 [XLU67689.1]; S245_033024 (fragment) [XLU73971.1]
GH29+GT1 (2): S245_058763 (fragment) [XLU22697.1]; S245_055888 (fragment) [XLU19822.1]
GH31 (24): S245_047624 (fragment) [XLU52976.1]; S245_012150 [XLU97810.1]; S245_050506 [XLU55858.1]; S245_047622 (fragment) [XLU52974.1]; S245_064341 (fragment) [XLU28275.1]; S245_031231 [XLU72178.1]; S245_024492 (fragment) [XLU65283.1]; S245_051581 (fragment) [XLU56933.1]; S245_047999 [XLU53351.1]; S245_068336 [XLU32270.1]; S245_019472 [XLU60263.1]; S245_028043 [XLU68990.1]; S245_068337 [XLU32271.1]; S245_060782 (fragment) [XLU24716.1]; S245_018044 [XLV03707.1]; S245_052475 [XLU57827.1]; S245_054577 [XLU18511.1]; S245_012518 [XLU98178.1]; S245_031229 [XLU72176.1]; S245_015044 [XLV00707.1]; S245_047621 [XLU52973.1]; S245_068338 [XLU32272.1]; S245_031230 [XLU72177.1]; S245_064808 [XLU28742.1]
GH31+GH28+GH13 (1): S245_059552 (fragment) [XLU23486.1]
GH31+GH31 (1): S245_012151 [XLU97811.1]
GH32 (23): S245_061873 [XLU25807.1]; S245_026214 [XLU67161.1]; S245_015854 [XLV01517.1]; S245_028909 [XLU69856.1]; S245_036996 [XLU42182.1]; S245_057406 [XLU21340.1]; S245_065725 [XLU29659.1]; S245_007584 [XLU93232.1]; S245_061515 (fragment) [XLU25449.1]; S245_021811 [XLU62602.1]; S245_026413 [XLU67360.1]; S245_020520 [XLU61311.1]; S245_021809 [XLU62600.1]; S245_062444 [XLU26378.1]; S245_057409 [XLU21343.1]; S245_051292 [XLU56644.1]; S245_006302 [XLU82882.1]; S245_056021 [XLU19955.1]; S245_001474 [XLU78053.1]; S245_043224 [XLU48410.1]; S245_041736 [XLU46922.1]; S245_065671 [XLU29605.1]; S245_028982 [XLU69929.1]
GH33 (4): S245_038679 [XLU43865.1]; S245_002249 [XLU78828.1]; S245_002248 [XLU78827.1]; S245_038680 [XLU43866.1]
GH35 (69): S245_007139 [XLU92787.1]; S245_045155 (fragment) [XLU50341.1]; S245_034390 (fragment) [XLU75337.1]; S245_046622 [XLU51808.1]; S245_045072 [XLU50258.1]; S245_049234 (fragment) [XLU54586.1]; S245_061860 [XLU25794.1]; S245_044190 [XLU49376.1]; S245_061162 [XLU25096.1]; S245_065607 [XLU29541.1]; S245_020565 (fragment) [XLU61356.1]; S245_064811 [XLU28745.1]; S245_037242 (fragment) [XLU42428.1]; S245_012855 (fragment) [XLU98515.1]; S245_019964 [XLU60755.1]; S245_025813 [XLU66760.1]; S245_042268 [XLU47454.1]; S245_040719 (fragment) [XLU45905.1]; S245_056183 (fragment) [XLU20117.1]; S245_034389 (fragment) [XLU75336.1]; S245_051152 [XLU56504.1]; S245_006694 [XLU92342.1]; S245_062782 (fragment) [XLU26716.1]; S245_028047 [XLU68994.1]; S245_006693 [XLU92341.1]; S245_059092 (fragment) [XLU23026.1]; S245_031723 [XLU72670.1]; S245_026397 [XLU67344.1]; S245_013176 (fragment) [XLU98836.1]; S245_008670 [XLU94318.1]; S245_042789 [XLU47975.1]; S245_015229 [XLV00892.1]; S245_000112 [XLU76691.1]; S245_025331 [XLU66278.1]; S245_050683 [XLU56035.1]; S245_067804 [XLU31738.1]; S245_063710 (fragment) [XLU27644.1]; S245_025516 [XLU66463.1]; S245_026689 [XLU67636.1]; S245_009566 [XLU95214.1]; S245_019939 [XLU60730.1]; S245_045138 (fragment) [XLU50324.1]; S245_002112 (fragment) [XLU78691.1]; S245_063206 (fragment) [XLU27140.1]; S245_024398 (fragment) [XLU65189.1]; S245_054131 [XLU18065.1]; S245_042267 [XLU47453.1]; S245_009089 (fragment) [XLU94737.1]; S245_066706 (fragment) [XLU30640.1]; S245_060178 [XLU24112.1]; S245_036372 [XLU41558.1]; S245_026407 [XLU67354.1]; S245_064810 [XLU28744.1]; S245_002113 (fragment) [XLU78692.1]; S245_025874 [XLU66821.1]; S245_060655 [XLU24589.1]; S245_015709 [XLV01372.1]; S245_011497 (fragment) [XLU97157.1]; S245_028850 [XLU69797.1]; S245_061870 [XLU25804.1]; S245_024686 (fragment) [XLU65477.1]; S245_052087 (fragment) [XLU57439.1]; S245_063763 (fragment) [XLU27697.1]; S245_059535 (fragment) [XLU23469.1]; S245_001445 (fragment) [XLU78024.1]; S245_062119 [XLU26053.1]; S245_028045 [XLU68992.1]; S245_041969 [XLU47155.1]; S245_038798 [XLU43984.1]
GH36 (22): S245_019241 [XLU60032.1]; S245_022375 [XLU63166.1]; S245_002450 [XLU79029.1]; S245_022251 (fragment) [XLU63042.1]; S245_054467 [XLU18401.1]; S245_042071 [XLU47257.1]; S245_054794 [XLU18728.1]; S245_008799 [XLU94447.1]; S245_070403 (fragment) [XLU34337.1]; S245_057904 [XLU21838.1]; S245_038485 [XLU43671.1]; S245_054793 [XLU18727.1]; S245_019242 [XLU60033.1]; S245_053370 [XLU58722.1]; S245_008849 [XLU94497.1]; S245_008743 [XLU94391.1]; S245_019582 [XLU60373.1]; S245_017230 [XLV02893.1]; S245_022250 (fragment) [XLU63041.1]; S245_044314 [XLU49500.1]; S245_003065 (fragment) [XLU79644.1]; S245_003064 (fragment) [XLU79643.1]
GH37 (2): S245_049998 [XLU55350.1]; S245_014493 [XLV00154.1]
GH38 (17): S245_020993 [XLU61784.1]; S245_009427 (fragment) [XLU95075.1]; S245_028213 [XLU69160.1]; S245_050690 [XLU56042.1]; S245_067767 (fragment) [XLU31701.1]; S245_056594 [XLU20528.1]; S245_040355 (fragment) [XLU45541.1]; S245_020991 [XLU61782.1]; S245_008659 (fragment) [XLU94307.1]; S245_015237 [XLV00900.1]; S245_064917 [XLU28851.1]; S245_036791 (fragment) [XLU41977.1]; S245_034745 [XLU75692.1]; S245_071451 [XLU35385.1]; S245_035662 [XLU40848.1]; S245_000831 [XLU77410.1]; S245_056598 [XLU20532.1]
GH43 (4): S245_015386 [XLV01049.1]; S245_001179 [XLU77758.1]; S245_036683 [XLU41869.1]; S245_050847 [XLU56199.1]
GH47 (15): S245_038775 [XLU43961.1]; S245_002143 [XLU78722.1]; S245_067102 [XLU31036.1]; S245_016880 (fragment) [XLV02543.1]; S245_030256 [XLU71203.1]; S245_068976 [XLU32910.1]; S245_001934 [XLU78513.1]; S245_065111 [XLU29045.1]; S245_041428 (fragment) [XLU46614.1]; S245_028395 [XLU69342.1]; S245_032986 (fragment) [XLU73933.1]; S245_047011 (fragment) [XLU52363.1]; S245_011537 (fragment) [XLU97197.1]; S245_031862 [XLU72809.1]; S245_037415 [XLU42601.1]
GH51 (9): S245_020636 [XLU61427.1]; S245_020693 [XLU61484.1]; S245_055576 (fragment) [XLU19510.1]; S245_056225 [XLU20159.1]; S245_020630 [XLU61421.1]; S245_020653 [XLU61444.1]; S245_056240 [XLU20174.1]; S245_056215 [XLU20149.1]; S245_056275 [XLU20209.1]
GH63 (2): S245_011268 [XLU96916.1]; S245_046547 [XLU51733.1]
GH77 (6): S245_034165 [XLU75112.1]; S245_070867 [XLU34801.1]; S245_056789 (fragment) [XLU20723.1]; S245_056189 [XLU20123.1]; S245_020616 [XLU61407.1]; S245_056412 [XLU20346.1]
GH79 (35): S245_038518 [XLU43704.1]; S245_041439 (fragment) [XLU46625.1]; S245_062714 (fragment) [XLU26648.1]; S245_056369 (fragment) [XLU20303.1]; S245_044565 [XLU49751.1]; S245_068125 [XLU32059.1]; S245_055923 (fragment) [XLU19857.1]; S245_033288 (fragment) [XLU74235.1]; S245_002412 [XLU78991.1]; S245_012002 (fragment) [XLU97662.1]; S245_060661 (fragment) [XLU24595.1]; S245_047489 [XLU52841.1]; S245_031438 (fragment) [XLU72385.1]; S245_070054 (fragment) [XLU33988.1]; S245_047491 [XLU52843.1]; S245_003288 [XLU79867.1]; S245_062715 (fragment) [XLU26649.1]; S245_068132 [XLU32066.1]; S245_044859 (fragment) [XLU50045.1]; S245_060660 (fragment) [XLU24594.1]; S245_011999 [XLU97659.1]; S245_003088 (fragment) [XLU79667.1]; S245_007904 (fragment) [XLU93552.1]; S245_068926 [XLU32860.1]; S245_009024 [XLU94672.1]; S245_031437 (fragment) [XLU72384.1]; S245_007905 (fragment) [XLU93553.1]; S245_037616 [XLU42802.1]; S245_012004 (fragment) [XLU97664.1]; S245_031431 [XLU72378.1]; S245_028310 [XLU69257.1]; S245_051684 (fragment) [XLU57036.1]; S245_033291 (fragment) [XLU74238.1]; S245_052221 (fragment) [XLU57573.1]; S245_043492 [XLU48678.1]
GH81 (32): S245_014476 (fragment) [XLV00137.1]; S245_014482 [XLV00143.1]; S245_049977 [XLU55329.1]; S245_014486 [XLV00147.1]; S245_049980 [XLU55332.1]; S245_049974 [XLU55326.1]; S245_014475 (fragment) [XLV00136.1]; S245_014483 (fragment) [XLV00144.1]; S245_014481 (fragment) [XLV00142.1]; S245_049976 (fragment) [XLU55328.1]; S245_014473 (fragment) [XLV00134.1]; S245_014322 [XLU99982.1]; S245_014485 [XLV00146.1]; S245_014472 [XLV00133.1]; S245_049973 [XLU55325.1]; S245_049979 (fragment) [XLU55331.1]; S245_049982 (fragment) [XLU55334.1]; S245_014474 [XLV00135.1]; S245_071815 [XLU35749.1]; S245_049975 (fragment) [XLU55327.1]; S245_035113 [XLU76060.1]; S245_015816 (fragment) [XLV01479.1]; S245_049981 [XLU55333.1]; S245_071818 [XLU35752.1]; S245_035114 [XLU76061.1]; S245_049983 [XLU55335.1]; S245_071817 [XLU35751.1]; S245_049829 [XLU55181.1]; S245_049978 [XLU55330.1]; S245_035112 [XLU76059.1]; S245_014477 [XLV00138.1]; S245_014484 (fragment) [XLV00145.1]
GH85 (5): S245_001458 (fragment) [XLU78037.1]; S245_070240 [XLU34174.1]; S245_023060 [XLU63851.1]; S245_032992 [XLU73939.1]; S245_058612 [XLU22546.1]
GH89 (6): S245_047063 (fragment) [XLU52415.1]; S245_064308 [XLU28242.1]; S245_011549 (fragment) [XLU97209.1]; S245_027678 [XLU68625.1]; S245_047062 (fragment) [XLU52414.1]; S245_011550 (fragment) [XLU97210.1]
GH95 (6): S245_068494 [XLU32428.1]; S245_031069 [XLU72016.1]; S245_068493 [XLU32427.1]; S245_068491 (fragment) [XLU32425.1]; S245_068492 (fragment) [XLU32426.1]; S245_031070 [XLU72017.1]
GH100 (22): S245_009752 [XLU95400.1]; S245_062236 (fragment) [XLU26170.1]; S245_054924 [XLU18858.1]; S245_038379 [XLU43565.1]; S245_026813 (fragment) [XLU67760.1]; S245_026811 (fragment) [XLU67758.1]; S245_052362 [XLU57714.1]; S245_018108 [XLV03771.1]; S245_066406 [XLU30340.1]; S245_060302 [XLU24236.1]; S245_031692 [XLU72639.1]; S245_067843 [XLU31777.1]; S245_069233 (fragment) [XLU33167.1]; S245_062237 (fragment) [XLU26171.1]; S245_025521 [XLU66468.1]; S245_045182 [XLU50368.1]; S245_026351 (fragment) [XLU67298.1]; S245_026812 (fragment) [XLU67759.1]; S245_002574 [XLU79153.1]; S245_019117 [XLU59908.1]; S245_029563 [XLU70510.1]; S245_062238 (fragment) [XLU26172.1]
GH116 (11): S245_028192 (fragment) [XLU69139.1]; S245_067399 (fragment) [XLU31333.1]; S245_064801 (fragment) [XLU28735.1]; S245_028040 (fragment) [XLU68987.1]; S245_053257 (fragment) [XLU58609.1]; S245_056150 (fragment) [XLU20084.1]; S245_030517 (fragment) [XLU71464.1]; S245_064755 [XLU28689.1]; S245_053258 (fragment) [XLU58610.1]; S245_028027 [XLU68974.1]; S245_064767 (fragment) [XLU28701.1]
GH123 (2): S245_025259 [XLU66206.1]; S245_060734 [XLU24668.1]
GH146 (4): S245_061972 [XLU25906.1]; S245_042505 [XLU47691.1]; S245_026520 (fragment) [XLU67467.1]; S245_006876 [XLU92524.1]